A KEGG organism pathway
Organism: Haloterrigena turkmenica (Prokaryotes > Archaea > Methanobacteriota > Haloterrigena)
Projected from a reference pathway through KEGG orthologs, so not all of it need apply to this organism.

Reaction sequence 1
(1) UDP => dUDP. dUDP + Thioredoxin disulfide + H2O <=> Thioredoxin + UDP (R02018, EC 1.17.4.1). Catalysed by ribonucleoside-diphosphate reductase alpha chain: Htur_2137; ribonucleoside-diphosphate reductase beta chain: Htur_4131, Htur_5125.
(2) dUDP <=> dUTP. ATP + dUDP <=> ADP + dUTP (R02331, EC 2.7.4.6). Catalysed by nucleoside-diphosphate kinase: Htur_2524.
(3) dUTP => dUMP. dUTP + H2O <=> dUMP + Diphosphate (R02100, EC 3.6.1.23). Catalysed by dUTP diphosphatase: Htur_3384.
(4) dUMP => dTMP. dUMP + 5,10-Methylenetetrahydrofolate <=> Dihydrofolate + dTMP (R02101, EC 2.1.1.45). Catalysed by thymidylate synthase: Htur_1682.
(5) dTMP => dTDP. ATP + dTMP <=> ADP + dTDP (R02094, EC 2.7.4.9). Catalysed by dTMP kinase: Htur_0637.
(6) dTDP <=> dTTP. ATP + dTDP <=> ADP + dTTP (R02093, EC 2.7.4.6). Catalysed by nucleoside-diphosphate kinase: Htur_2524.

Reaction sequence 2
(1) UMP <=> UDP. ATP + UMP <=> ADP + UDP (R00158, EC 2.7.4.22). Catalysed by uridylate kinase: Htur_3479.
(2) UDP <=> UTP. ATP + UDP <=> ADP + UTP (R00156, EC 2.7.4.6). Catalysed by nucleoside-diphosphate kinase: Htur_2524.
(3) UTP => CTP. ATP + UTP + Ammonia <=> ADP + Orthophosphate + CTP (R00571, EC 6.3.4.2). Catalysed by CTP synthase: Htur_0760. Alternatively: ATP + UTP + L-Glutamine + H2O <=> ADP + Orthophosphate + CTP + L-Glutamate (R00573, EC 6.3.4.2). Catalysed by CTP synthase: Htur_0760.
(4) CTP <=> CDP. ATP + CDP <=> ADP + CTP (R00570, EC 2.7.4.6). Catalysed by nucleoside-diphosphate kinase: Htur_2524.

Reaction sequence 3
(1) ADP => dADP. dADP + Thioredoxin disulfide + H2O <=> Thioredoxin + ADP (R02017, EC 1.17.4.1). Catalysed by ribonucleoside-diphosphate reductase alpha chain: Htur_2137; ribonucleoside-diphosphate reductase beta chain: Htur_4131, Htur_5125.
(2) dADP => dATP. ATP + dADP <=> ADP + dATP (R01137, EC 2.7.4.6). Catalysed by nucleoside-diphosphate kinase: Htur_2524.
(3) New starting compound: GDP => dGDP. dGDP + Thioredoxin disulfide + H2O <=> GDP + Thioredoxin (R02019, EC 1.17.4.1). Catalysed by ribonucleoside-diphosphate reductase alpha chain: Htur_2137; ribonucleoside-diphosphate reductase beta chain: Htur_4131, Htur_5125.
(4) dGDP => dGTP. ATP + dGDP <=> ADP + dGTP (R01857, EC 2.7.4.6). Catalysed by nucleoside-diphosphate kinase: Htur_2524.
(5) New starting compound: CDP => dCDP. dCDP + Thioredoxin disulfide + H2O <=> Thioredoxin + CDP (R02024, EC 1.17.4.1). Catalysed by ribonucleoside-diphosphate reductase alpha chain: Htur_2137; ribonucleoside-diphosphate reductase beta chain: Htur_4131, Htur_5125.
(6) dCDP <=> dCTP. ATP + dCDP <=> ADP + dCTP (R02326, EC 2.7.4.6). Catalysed by nucleoside-diphosphate kinase: Htur_2524.
(7) New starting compound: UDP => dUDP. Reaction R02018 (Htur_2137, Htur_4131, Htur_5125), as in step 1 of reaction sequence 1.
(8) dUDP <=> dUTP. Reaction R02331 (Htur_2524), as in step 2 of reaction sequence 1.

Reaction sequence 4 (genes listed for only part of it)
(1) L-Glutamine => Carbamoyl phosphate. 2 ATP + L-Glutamine + HCO3- + H2O <=> 2 ADP + Orthophosphate + L-Glutamate + Carbamoyl phosphate (R00575, EC 6.3.5.5). Catalysed by carbamoyl-phosphate synthase large subunit: Htur_3296; carbamoyl-phosphate synthase small subunit: Htur_0779.
(2) Carbamoyl phosphate => N-Carbamoyl-L-aspartate. Carbamoyl phosphate + L-Aspartate <=> Orthophosphate + N-Carbamoyl-L-aspartate (R01397, EC 2.1.3.2). Catalysed by aspartate carbamoyltransferase catalytic subunit: Htur_1664; aspartate carbamoyltransferase regulatory subunit: Htur_1663.
(3) N-Carbamoyl-L-aspartate <=> (S)-Dihydroorotate. Reaction R01993. No gene is listed for this step.
(4) (S)-Dihydroorotate <=> Orotate. (S)-Dihydroorotate + Quinone <=> Orotate + Hydroquinone (R01868, EC 1.3.5.2). Catalysed by dihydroorotate dehydrogenase: Htur_5166.
(5) Orotate + 5-Phospho-alpha-D-ribose 1-diphosphate <=> Orotidine 5'-phosphate. Orotidine 5'-phosphate + Diphosphate <=> Orotate + 5-Phospho-alpha-D-ribose 1-diphosphate (R01870, EC 2.4.2.10). Catalysed by orotate phosphoribosyltransferase: Htur_2783, Htur_4086.
(6) Orotidine 5'-phosphate => UMP. Orotidine 5'-phosphate <=> UMP + CO2 (R00965, EC 4.1.1.23). Catalysed by orotidine-5'-phosphate decarboxylase: Htur_2203.

Further reactions
  3-Ureidopropionate => beta-Alanine. 3-Ureidopropionate + H2O <=> beta-Alanine + CO2 + Ammonia (R00905, EC 3.5.1.6). Catalysed by beta-ureidopropionase / N-carbamoyl-L-amino-acid hydrolase: Htur_3946.
  (R)-3-Ureidoisobutyrate => (R)-3-Amino-2-methylpropanoate. (R)-3-Ureidoisobutyrate + H2O <=> (R)-3-Amino-2-methylpropanoate + CO2 + Ammonia (R04666, EC 3.5.1.6). Catalysed by beta-ureidopropionase / N-carbamoyl-L-amino-acid hydrolase: Htur_3946.
  Uracil => UMP. UMP + Diphosphate <=> Uracil + 5-Phospho-alpha-D-ribose 1-diphosphate (R00966, EC 2.4.2.9). Catalysed by uracil phosphoribosyltransferase: Htur_0119.
  UMP => Uridine. UMP + H2O <=> Uridine + Orthophosphate (R00963, EC 3.1.3.5). Catalysed by 5'/3'-nucleotidase: Htur_1422, Htur_1478; 5'-nucleotidase / UDP-sugar diphosphatase: Htur_0615.
  Uridine <=> Uracil. Uridine + Orthophosphate <=> Uracil + alpha-D-Ribose 1-phosphate (R01876, EC 2.4.2.3). Catalysed by uridine phosphorylase: Htur_2464.
  dUMP => dUDP. ATP + dUMP <=> ADP + dUDP (R02098, EC 2.7.4.9). Catalysed by dTMP kinase: Htur_0637.
  dUMP => Deoxyuridine. dUMP + H2O <=> Deoxyuridine + Orthophosphate (R02102, EC 3.1.3.5). Catalysed by 5'/3'-nucleotidase: Htur_1422, Htur_1478; 5'-nucleotidase / UDP-sugar diphosphatase: Htur_0615.
  Deoxyuridine <=> Uracil. Deoxyuridine + Orthophosphate <=> Uracil + 2-Deoxy-D-ribose 1-phosphate (R02484, EC 2.4.2.3). Catalysed by uridine phosphorylase: Htur_2464.
  dTMP => Thymidine. dTMP + H2O <=> Thymidine + Orthophosphate (R01569, EC 3.1.3.5). Catalysed by 5'/3'-nucleotidase: Htur_1422, Htur_1478; 5'-nucleotidase / UDP-sugar diphosphatase: Htur_0615.
  CMP => Cytidine. CMP + H2O <=> Cytidine + Orthophosphate (R00511, EC 3.1.3.5). Catalysed by 5'/3'-nucleotidase: Htur_1422, Htur_1478; 5'-nucleotidase / UDP-sugar diphosphatase: Htur_0615.
  CMP <=> CDP. ATP + CMP <=> ADP + CDP (R00512, EC 2.7.4.25). Catalysed by CMP/dCMP kinase: Htur_1945, Htur_2255.
  dCMP => Deoxycytidine. dCMP + H2O <=> Deoxycytidine + Orthophosphate (R01664, EC 3.1.3.5). Catalysed by 5'/3'-nucleotidase: Htur_1422, Htur_1478; 5'-nucleotidase / UDP-sugar diphosphatase: Htur_0615.
  dCMP <=> dCDP. ATP + dCMP <=> ADP + dCDP (R01665, EC 2.7.4.25). Catalysed by CMP/dCMP kinase: Htur_1945, Htur_2255.
  2'-Deoxy-5-hydroxymethylcytidine-5'-diphosphate => 2'-Deoxy-5-hydroxymethylcytidine-5'-triphosphate. 2'-Deoxy-5-hydroxymethylcytidine-5'-diphosphate + ATP <=> 2'-Deoxy-5-hydroxymethylcytidine-5'-triphosphate + ADP (R00139, EC 2.7.4.6). Catalysed by nucleoside-diphosphate kinase: Htur_2524.
  Deoxycytidine => Deoxyuridine. Deoxycytidine + H2O <=> Deoxyuridine + Ammonia (R02485, EC 3.5.4.5). Catalysed by cytidine deaminase: Htur_2461.
  dCTP => dUTP. dCTP + H2O <=> dUTP + Ammonia (R02325, EC 3.5.4.13). Catalysed by dCTP deaminase: Htur_1470.
  Cytidine => Uridine. Cytidine + H2O <=> Uridine + Ammonia (R01878, EC 3.5.4.5). Catalysed by cytidine deaminase: Htur_2461.
  3'-UMP => Uridine. 3'-UMP + H2O <=> Uridine + Orthophosphate (R01877, EC 3.1.3.6). Catalysed by 5'/3'-nucleotidase: Htur_1422, Htur_1478.
  3'-CMP => Cytidine. 3'-CMP + H2O <=> Cytidine + Orthophosphate (R02370, EC 3.1.3.6). Catalysed by 5'/3'-nucleotidase: Htur_1422, Htur_1478.

Name of this pathway: Pyrimidine metabolism - Haloterrigena turkmenica
KEGG pathway htu00240
Class: Metabolism > Nucleotide metabolism

Modules complete in this genome
  Pyrimidine ribonucleotide biosynthesis, UMP => UDP/UTP,CDP/CTP (M00052)
  Deoxyribonucleotide biosynthesis, ADP/GDP/CDP/UDP => dATP/dGTP/dCTP/dUTP (M00053)
  Pyrimidine deoxyribonucleotide biosynthesis, UDP => dTTP (M00938)
  Pentose bisphosphate pathway (nucleoside degradation), archaea, nucleoside/NMP => 3-PGA/glycerone phosphate (M00968)
